# Predicted complex PSG9-SECISBP2L
Organism: Homo sapiens
Complex Portal accession: CPX-17223

Components:
PSG9 (Pregnancy-specific beta-1-glycoprotein 9, UniProt Q00887)
SECISBP2L (Selenocysteine insertion sequence-binding protein 2-like, UniProt Q93073)

hu.MAP: huMAP3_03260.1
Evidence: machine learning method evidence used in automatic assertion (ECO:0008004)